Alpha-ribazole biosynthesis in Parasedimentitalea huanghaiensis

Class: Nucleoside biosynthesis. Proteins placed by automatic annotation (unreviewed entries).

Sub-pathway: alpha-ribazole from 5,6-dimethylbenzimidazole
Step 1 of 2: nicotinate-nucleotide--dimethylbenzimidazole phosphoribosyltransferase (EC 2.4.2.21). Genes: cobT (GO984_10780, A0A6L6WF01)
  5,6-dimethylbenzimidazole + nicotinate beta-D-ribonucleotide = alpha-ribazole 5'-phosphate + nicotinate + H(+) [RHEA:11196]
